TCA cycle III (animals) in Heterosigma akashiwo
Subsystem of 16bestgem Heterosigma akashiwo, a genome-scale metabolic model of Heterosigma akashiwo. It holds 8 reactions and 30 genes.

reaction | equation | compartment | EC | gene rule | PMID
FUMHYDR-RXN: (S)-Malate hydro-lyase | (S)-malate ⇌ fumarate + H2O | cytosol | - | (H_akashiwo_Contig469_15_1 and H_akashiwo_Contig498_3_1 and H_akashiwo_Contig498_3_2) or (H_akashiwo_Contig606_12_1) or (H_akashiwo_Contig398_2_1 and H_akashiwo_Contig398_12_1) | -
ISOCITRATE-DEHYDROGENASE-NAD+-RXN: Beta-ketoglutaric-isocitric carboxylase | D-threo-isocitrate + NAD+ → 2-oxoglutarate + CO2 + NADH | cytosol | - | H_akashiwo_Contig807_12_1 and H_akashiwo_Contig1347_2_1 | -
2OXOGLUTARATEDEH-RXN: 2-oxoglutarate dehydrogenase complex | 2-oxoglutarate + coenzyme A + NAD+ → succinyl-CoA + CO2 + NADH | cytosol | - | (H_akashiwo_Contig8_9_2) or (H_akashiwo_Contig1897_3_1 and H_akashiwo_Contig1935_4_1) or (H_akashiwo_Contig192_26_1) or (H_akashiwo_Contig1072_3_1) | -
SUCCCOASYN-RXN: Succinate:CoA ligase (ADP-forming) | succinate + coenzyme A + ATP ⇌ succinyl-CoA + ADP + phosphate | cytosol | - | (H_akashiwo_Contig861_1_1 and H_akashiwo_Contig790_22_1) or (H_akashiwo_Contig861_2_1 and H_akashiwo_Contig790_20_1) | -
SUCCINATE--COA-LIGASE-GDP-FORMING-RXN: Succinate:CoA ligase (GDP-forming) | succinate + GTP + coenzyme A ⇌ succinyl-CoA + GDP + phosphate | cytosol | - | (H_akashiwo_Contig861_1_1 and H_akashiwo_Contig790_22_1) or (H_akashiwo_Contig861_2_1 and H_akashiwo_Contig790_20_1) | -
MALATE-DEH-RXN: (S)-malate:NAD+ oxidoreductase | (S)-malate + NAD+ ⇌ oxaloacetate + NADH + H+ | cytosol | - | (H_akashiwo_Contig12_69_1) or (H_akashiwo_Contig51_35_1) | -
CITSYN-RXN: Citrate oxaloacetate-lyase ((pro-3S)-CH2COO- -> acetyl-CoA) | acetyl-CoA + H2O + oxaloacetate → citrate + coenzyme A + H+ | cytosol | - | (H_akashiwo_Contig312_18_1) or (H_akashiwo_Contig3581_9_1) or (H_akashiwo_Contig1363_6_1) or (H_akashiwo_Contig1363_9_1) | -
SUCCINATE-DEHYDROGENASE-UBIQUINONE-RXN: succinate dehydrogenase (irreversible) | a ubiquinone + succinate → a ubiquinol + fumarate | cytosol | - | (H_akashiwo_Contig226_10_1 and H_akashiwo_Contig286_12_1) or (H_akashiwo_Contig948_3_1) or (H_akashiwo_Contig1926_2_1) or (H_akashiwo_Contig214_15_1 and H_akashiwo_Contig1191_1_1) or (H_akashiwo_Contig1191_1_1) or (H_akashiwo_Contig13_39_1) | -